RNA polymerase in Paralysiella testudinis 26B

Genome GCF_016894345.1 (Betaproteobacteria); 7 of 16 orthologous groups present.

- RpoA, DNA-directed RNA polymerase, alpha subunit/40 kD subunit (COG0202): JQU52_RS00755 (WP_230339308.1, 329 aa)
- RpoB, DNA-directed RNA polymerase, beta subunit/140 kD subunit (COG0085): JQU52_RS03970 (WP_230339849.1, 1398 aa)
- RpoC, DNA-directed RNA polymerase, beta' subunit/160 kD subunit (COG0086): JQU52_RS03975 (WP_230339850.1, 1393 aa)
- RpoD, DNA-directed RNA polymerase, sigma subunit (sigma70/sigma32) (COG0568): JQU52_RS04375 (WP_230339925.1, 283 aa), JQU52_RS08335 (WP_230338052.1, 654 aa)
- RpoE, DNA-directed RNA polymerase specialized sigma subunit, sigma24 family (COG1595): JQU52_RS07500 (WP_230340487.1, 199 aa)
- RpoN, DNA-directed RNA polymerase specialized sigma subunit, sigma54 homolog (COG1508): JQU52_RS00585 (WP_230339276.1, 452 aa)
- RpoZ, DNA-directed RNA polymerase, subunit K/omega (COG1758): JQU52_RS08365 (WP_230338057.1, 68 aa)
Not found in this genome: RpoE (COG3343), RpoEps (COG5503), RpoF (COG1460), FliA (COG1191), RPB5 (COG2012), RPB7 (COG1095), RPB9 (COG1594), RPB11 (COG1761), RPC10 (COG1996)
